Sulfate activation for sulfonation

Organism: Setaria italica
Source: Plant Reactome R-SIT-1119529; GO: 3'-phosphoadenosine 5'-phosphosulfate biosynthetic process (GO:0050428)

Inferred computationally, by protein orthology, from the curated rice pathway; names of forms and residue numbers follow that pathway's proteins.

Part of: Inorganic nutrients metabolism

Steps:

(1) sulfate+ATP->diphosphate+adenosine 5'-phosphosulfate
Inputs: ATP + SO4(2-)
Outputs: APS + diphosphate
Compartment: plastid stroma
Enzyme or catalyst: sulfate adenylyltransferase, sulfate adenylyltransferase (ATP) activity (EC 2.7.7.4)
Where:
  SO4(2-) = sulfate
  APS = 5'-adenylyl sulfate(2-)
  sulfate adenylyltransferase = any of LOC101782525, LOC101785436

Members (2): LOC101782525, LOC101785436